Organism: Arabidopsis thaliana
Source: MapMan bin assignment (MapMan store resource 532)

Transporter (8):
- ABCG17 (ABC-2 type transporter family protein)
- ABCG1 (ABC-2 type transporter family protein)
- ABCG18 (ABC-2 type transporter family protein)
- ABCG2 (ABC-2 type transporter family protein)
- ABCG20 (ABC-2 type transporter family protein)
- ABCG19 (white-brown complex homolog 19)
- ABCG6 (ABC-2 type transporter family protein)
- ABCG16 (ABC-2 type transporter family protein)

MapMan bin: Phytohormone action > jasmonic acid > transport
Identifier: 11.7.4
Parent bin: Phytohormone action > jasmonic acid
Child terms with annotated genes: Phytohormone action > jasmonic acid > transport > jasmonic acid transporter (JAT) (8)
